# Phenylalanine, tyrosine and tryptophan biosynthesis - Temnothorax nylanderi
KEGG pathway tny00400
Organism: Temnothorax nylanderi (Eukaryotes > Animals > Insects > Hymenoptera)
Genes are placed on KEGG's reference pathway by orthology. The organism may not use every step.
Only part of this genome's gene assignments is listed here.
Class: Metabolism > Amino acid metabolism

## Reactions
  Phenylpyruvate <=> L-Phenylalanine. L-Phenylalanine + 2-Oxoglutarate <=> Phenylpyruvate + L-Glutamate (R00694, EC 2.6.1.5). Catalysed by tyrosine aminotransferase: Tat (139776239).
  3-(4-Hydroxyphenyl)pyruvate <=> L-Tyrosine. L-Tyrosine + 2-Oxoglutarate <=> 3-(4-Hydroxyphenyl)pyruvate + L-Glutamate (R00734, EC 2.6.1.5). Catalysed by tyrosine aminotransferase: Tat.
